# Neuroactive ligand-receptor interaction - Anas acuta (northern pintail)
KEGG pathway aacu04080
Organism: Anas acuta (northern pintail) (Eukaryotes > Animals > Birds > Anseriformes)
Genes are placed on KEGG's reference pathway by orthology. The organism may not use every step.
Only part of this genome's gene assignments is listed here.
Class: Environmental Information Processing > Signaling molecules and interaction

Interactions and regulation (reference wiring, genes placed by orthology)
* Acetylcholine activates CHRM2/CHRM3/CHRM5.
* L-Adrenaline/L-Noradrenaline activates ADRA1A group (ADRA1A, ADRA1B, ADRA1D, ADRA2A, ADRA2B, ADRA2C, ADRB1, 137864319 [ADRA2C], 137864086 [ADRB2]).
* Dopamine activates DRD1 group (DRD1, DRD2, DRD3, DRD4).
* POMC activates MC2R/MC3R/MC4R.
* F2/137854034 [PLG] activates F2R/F2RL2/F2RL3.
* 137855428 [AVP] activates AVPR1A/AVPR1B/137849636 [AVPR2].
* Anandamide/2-Arachidonoylglycerol activates CNR1.
* 2-Acetyl-1-alkyl-sn-glycero-3-phosphocholine activates PTAFR.
* CRH/137865417 [CRH] activates CRHR1/CRHR2.
* LYPD6 activates CHRNA1 group (CHRNA1, CHRNA2, CHRNA3, CHRNA4, CHRNA5, CHRNA6, CHRFAM7A, CHRNA9, CHRNA10, CHRNB2, CHRNB3, CHRNB4, CHRND, CHRNG, 137848388 [CHRNA7]).
* N-Acetylaspartylglutamate activates GRIN1 group (GRIN1, GRIN2A, GRIN2C, GRIN3A, GRIN3B).
* 4-Aminobutanoate activates GABRA2 group (GABRA2, GABRA4, GABRA5, GABRA1, GABRA6, GABRB1, GABRB3, GABRB2, GABRD, GABRG1, GABRG3, GABRG2, GABRP, GABRR3, 137863664 [GABRA], 137863692 [GABRE], 137859270 [GABRP], 137863712 [GABRQ]).
* Acetylcholine activates CHRNA1 group.
* Serotonin activates HTR1D group (HTR1D, HTR1A, HTR1E, HTR1B, HTR1F, HTR2A, HTR2B, HTR2C, HTR5A, HTR6, HTR7, 137858900 [HTR5], 137855422 [HTR7]).
* Histamine activates HRH1/HRH2/137855449 [HRH2].
* MLN activates MLNR.
* GNRH1 activates 137845417 [GNRHR].
* TRH activates TRHR.
* GCG activates GCGR/137864575 [GCGR].
* GCG activates GLP2R.
* ATP/UTP/ADP activates P2RX2 group (P2RX2, P2RX3, P2RX4, P2RX5, P2RX7, P2RX6).
* L-Glutamate activates GRIA1 group (GRIA1, GRIA2, GRIA3, GRIA4, GRIK1, GRIK2, GRIK3, GRIK4, GRID2, GRIN1, GRIN2A, GRIN2C, GRIN3A, GRIN3B).
* L-Aspartate activates GRIA1 group.
* L-Cysteate activates GRIA1 group.
* L-Homocysteic acid activates GRIA1 group.
* APELA activates APLNR/137841300 [APLNR].
* AGT activates AGTR1/AGTR2.
* APLN activates APLNR/137841300 [APLNR].
* NPY activates NPY1R group (NPY1R, NPY4R2, NPY5R, 137864353 [NPY6R], 137863910 [GPR83]).
* NPB activates 137851799 [NPBWR1].
* FSHB/CGA activates FSHR.
* CGA activates 137853459 [LHCGR].
* Melatonin activates MTNR1A/GPR50/MTNR1B.
* 1-Acyl-sn-glycerol 3-phosphate activates LPAR4/LPAR2/137842419 [LPAR1].
* ADCYAP1 activates ADCYAP1R1.
* Glycine activates GLRA1/GLRA2/GLRA3.
* beta-Alanine activates GLRA1/GLRA2/GLRA3.
* Taurine activates GLRA1/GLRA2/GLRA3.
* N-Arachidonyldopamine activates TRPV1.
* NMB/GRP activates NMBR/GRPR.
* C3 activates C3AR1.
* Bombesin activates NMBR/GRPR.
* POMC/PDYN activates OPRD1/OPRK1/OPRM1.
* Morphine activates OPRD1/OPRK1/OPRM1.
* Endomorphin-1/Endomorphin-2 activates OPRD1/OPRK1/OPRM1.
* Prostaglandin D2 activates PTGDR.
* Prostaglandin E2 activates PTGER2/PTGER3/PTGER4.
* Sphingosine 1-phosphate/Sphinganine 1-phosphate activates S1PR1/S1PR2/S1PR4.
* N-Oleoyldopamine activates TRPV1.
* Anandamide activates TRPV1.
* Porphyrin activates TSPO/137844068 [TSPO].
* Palmitoylethanolamide activates TRPV1.
* CCK activates CCKAR/CCKBR.
* 137855429 [OXT] activates OXTR.
* SST activates SSTR2 group (SSTR2, SSTR3, SSTR4, SSTR5).
* Prostaglandin F2alpha activates PTGFR.
* Thromboxane A2 activates TBXA2R.
* AGT activates MAS1/137857274 [MAS1].
* 137848414 [RLN3] activates RXFP1/RXFP3.
* L-Glutamate/L-Aspartate/L-Cysteate activates GRM2 group (GRM2, GRM3, GRM4, GRM5, GRM7, GRM8).
* Cortisol activates NR3C1.
* Triiodothyronine/Thyroxine activates THRB.
* EDN1 activates EDNRA.
* TAC1 activates TACR1.
* Adenosine activates ADORA1 group (ADORA1, ADORA2A, ADORA2B, ADORA3, 137843988 [ADORA3]).
* ATP/UTP/ADP activates P2RY2 group (P2RY2, P2RY1, P2RY4, LPAR6, P2RY10, LPAR4, P2RY13, 137849613 [P2RY1], 137843266 [LPAR6], 137863640 [P2RY10]).
* Leukotriene C4/Leukotriene D4/Leukotriene E4 activates CYSLTR1/CYSLTR2.
* 4-Aminobutanoate activates GABBR1/GABBR2/GPR156.
* PRL/137849611 [PRL] activates PRLR.
* Progesterone activates PGRMC2/PGRMC1.
* Progesterone activates PGRMC2/PGRMC1.

Genes
* F2 (137857381): coagulation factor II (thrombin) [K01313; EC 3.4.21.5]
* 137854034: plasminogen [K01315; EC 3.4.21.7]
* F2R (137848475): coagulation factor II (thrombin) receptor [K03914]
* BDKRB1 (137856924): bradykinin receptor B1 [K03915]
* BDKRB2 (137856925): bradykinin receptor B2 [K03916]
* C3 (137846392): complement component 3 [K03990]
* 137842581: complement component 5 [K03994]
* C3AR1 (137865721): C3a anaphylatoxin chemotactic receptor [K04009]
* CHRM2 (137845469): muscarinic acetylcholine receptor M2 [K04130]
* CHRM3 (137853669): muscarinic acetylcholine receptor M3 [K04131]
* CHRM5 (137857594): muscarinic acetylcholine receptor M5 [K04133]
* ADRA1A (137845146): adrenergic receptor alpha-1A [K04135]
* ADRA1B (137864271): adrenergic receptor alpha-1B [K04136]
* ADRA1D (137855438): adrenergic receptor alpha-1D [K04137]
* ADRA2A (137859453): adrenergic receptor alpha-2A [K04138]
* ADRA2B (137845231): adrenergic receptor alpha-2B [K04139]
* ADRA2C (137855550): adrenergic receptor alpha-2C [K04140]
* 137864319: adrenergic receptor alpha-2C [K04140]
* ADRB1 (137859508): adrenergic receptor beta-1 [K04141]
* 137864086: adrenergic receptor beta-2 [K04142]
* DRD1 (137864476): dopamine receptor D1 [K04144]
* DRD2 (137843733): dopamine receptor D2 [K04145]
* DRD3 (137863732): dopamine receptor D3 [K04146]
* DRD4 (137857311): dopamine receptor D4 [K04147]
* HRH1 (137862351): histamine receptor H1 [K04149]
* 137855449: histamine receptor H2 [K04150]
* HRH2 (137864208): histamine receptor H2 [K04150]
* HTR1D (137843063): 5-hydroxytryptamine receptor 1 [K04153]
* HTR1A (137848162): 5-hydroxytryptamine receptor 1 [K04153]
* HTR1E (137854524): 5-hydroxytryptamine receptor 1 [K04153]
* HTR1B (137854561): 5-hydroxytryptamine receptor 1 [K04153]
* HTR1F (137860831): 5-hydroxytryptamine receptor 1 [K04153]
* HTR2A (137852678): 5-hydroxytryptamine receptor 2 [K04157]
* HTR2B (137860860): 5-hydroxytryptamine receptor 2 [K04157]
* HTR2C (137863592): 5-hydroxytryptamine receptor 2 [K04157]
* HTR5A (137852110): 5-hydroxytryptamine receptor 5 [K04161]
* 137858900: 5-hydroxytryptamine receptor 5 [K04161]
* HTR6 (137843296): 5-hydroxytryptamine receptor 6 [K04162]
* 137855422: 5-hydroxytryptamine receptor 7 [K04163]
* HTR7 (137859227): 5-hydroxytryptamine receptor 7 [K04163]
* AGTR1 (137861240): angiotensin II receptor type 1 [K04166]
* AGTR2 (137863646): angiotensin II receptor type 2 [K04167]
* NMBR (137854169): neuromedin B receptor [K04168]
* GRPR (137857320): gastrin-releasing peptide receptor [K04169]
* 137841300: apelin receptor [K04174]
* APLNR (137857836): apelin receptor [K04174]
* CCKAR (137855673): cholecystokinin A receptor [K04194]
* CCKBR (137853080): cholecystokinin B receptor [K04195]
* EDNRA (137856040): endothelin receptor type A [K04197]
* MC2R (137850897): melanocortin 2 receptor [K04200]
* MC3R (137865432): melanocortin 3 receptor [K04201]
* MC4R (137851754): melanocortin 4 receptor [K04202]
* NPY1R (137856128): neuropeptide Y receptor type 1 [K04204]
* NPY4R2 (137859437): neuropeptide Y receptor type 4 [K04206]
* NPY5R (137856127): neuropeptide Y receptor type 5 [K04207]
* 137864353: neuropeptide Y receptor type 6 [K04208]
* 137863910: G-protein coupled receptor 83-like isoform X1 [K04210]
* NTSR1 (137865435): neurotensin receptor 1 [K04211]
* OPRD1 (137843167): delta-type opioid receptor [K04213]
* OPRK1 (137851078): kappa-type opioid receptor [K04214]
* OPRM1 (137854111): mu-type opioid receptor [K04215]
* SSTR2 (137841876): somatostatin receptor 2 [K04218]
* SSTR3 (137847318): somatostatin receptor 3 [K04219]
* SSTR4 (137853157): somatostatin receptor 4 [K04220]
* SSTR5 (137864858): somatostatin receptor 5 [K04221]
* TACR1 (137845169): tachykinin receptor 1 [K04222]
* AVPR1A (137849569): arginine vasopressin receptor 1A [K04226]
* AVPR1B (137844128): arginine vasopressin receptor 1B [K04227]
* 137849636: arginine vasopressin receptor 2 [K04228]
* OXTR (137862578): oxytocin receptor [K04229]
* F2RL2 (137848474): coagulation factor II (thrombin) receptor-like 2 [K04235]
* F2RL3 (137845097): coagulation factor II (thrombin) receptor-like 3 [K04236]
* HCRTR2 (137854648): hypocretin (orexin) receptor 2 [K04239]
* FSHR (137853457): follicle stimulating hormone receptor [K04247]
* 137853459: lutropin-choriogonadotropic hormone receptor [K04248]
* PTGER2 (137856685): prostaglandin E receptor 2 [K04259]
* PTGER3 (137860349): prostaglandin E receptor 3 [K04260]
* PTGER4 (137847771): prostaglandin E receptor 4 [K04261]
* PTGFR (137860296): prostaglandin F receptor [K04262]
* TBXA2R (137844806): thromboxane A2 receptor [K04264]
* ADORA1 (137844008): adenosine receptor A1 [K04265]
* ADORA2A (137865829): adenosine receptor A2a [K04266]
* ADORA2B (137842342): adenosine receptor A2b [K04267]
* ADORA3 (137843987): adenosine receptor A3 [K04268]
* 137843988: adenosine receptor A3 [K04268]
* P2RY2 (137860431): P2Y purinoceptor 2 [K04269]
* 137849613: P2Y purinoceptor 1 [K04270]
* P2RY1 (137861023): P2Y purinoceptor 1 [K04270]
* P2RY4 (137863722): P2Y purinoceptor 4 [K04271]
* 137843266: lysophosphatidic acid receptor 6 [K04273]
* LPAR6 (137852764): lysophosphatidic acid receptor 6 [K04273]
* 137863640: P2Y purinoceptor 10 [K04274]
* P2RY10 (137863641): P2Y purinoceptor 10 [K04274]
* LPAR4 (137863618): lysophosphatidic acid receptor 4 [K04275]
* CNR1 (137854503): cannabinoid receptor 1 [K04277]
* PTAFR (137843183): platelet-activating factor receptor [K04279]
* 137845417: gonadotropin-releasing hormone II receptor-like [K04280]
* TRHR (137851402): thyrotropin-releasing hormone receptor [K04282]
* GHSR (137861287): growth hormone secretagogue receptor [K04284]
* MTNR1A (137856255): melatonin receptor type 1A [K04285]
* GPR50 (137863800): melatonin receptor type 1A [K04285]
* MTNR1B (137849481): melatonin receptor type 1B [K04286]
* S1PR1 (137860099): sphingosine 1-phosphate receptor 1 [K04288]
* 137842419: lysophosphatidic acid receptor 1 [K04289]
* LPAR2 (137846499): lysophosphatidic acid receptor 2 [K04291]
* S1PR2 (137846445): sphingosine 1-phosphate receptor 2 [K04292]
* S1PR4 (137845045): sphingosine 1-phosphate receptor 4 [K04293]
* MAS1 (137853003): proto-oncogene Mas [K04303]
* 137857274: proto-oncogene Mas [K04303]
* RXFP1 (137856110): relaxin family peptide receptor 1 [K04306]
* CYSLTR1 (137863917): cysteinyl leukotriene receptor 1 [K04322]
* CYSLTR2 (137852659): cysteinyl leukotriene receptor 2 [K04323]
* PTGDR (137856686): prostaglandin D2 receptor [K04332]
* CRHR1 (137844568): corticotropin releasing hormone receptor 1 [K04578]
* CRHR2 (137852051): corticotropin releasing hormone receptor 2 [K04579]
* GLP2R (137841833): glucagon-like peptide 2 receptor [K04582]
* GCGR (137841556): glucagon receptor [K04583]
* 137864575: glucagon receptor [K04583]
* GHRHR (137851642): growth hormone releasing hormone receptor [K04584]
* 137844582: parathyroid hormone receptor 1 [K04585]
* PTH1R (137851997): parathyroid hormone receptor 1 [K04585]
* ADCYAP1R1 (137852044): pituitary adenylate cyclase-activating polypeptide type I receptor [K04587]
* SCTR (137858889): secretin receptor [K04588]
* GRM5 (137848790): metabotropic glutamate receptor 5 [K04604]
* GRM2 (137862431): metabotropic glutamate receptor 2 [K04605]
* GRM3 (137849868): metabotropic glutamate receptor 3 [K04606]
* GRM4 (137844030): metabotropic glutamate receptor 4 [K04607]
* GRM7 (137862347): metabotropic glutamate receptor 7 [K04609]
* GRM8 (137849719): metabotropic glutamate receptor 8 [K04610]
* GABBR1 (137846690): gamma-aminobutyric acid type B receptor [K04615]
* GABBR2 (137850813): gamma-aminobutyric acid type B receptor [K04615]
* GPR156 (137864253): gamma-aminobutyric acid type B receptor-like [K04617]
* CHRNA1 (137858267): nicotinic acetylcholine receptor alpha-1 [K04803]
* CHRNA2 (137854983): nicotinic acetylcholine receptor alpha-2 [K04804]
* CHRNA3 (137863047): nicotinic acetylcholine receptor alpha-3 [K04805]
* CHRNA4 (137865618): nicotinic acetylcholine receptor alpha-4 [K04806]
* CHRNA5 (137863041): nicotinic acetylcholine receptor alpha-5 [K04807]
* CHRNA6 (137847928): nicotinic acetylcholine receptor alpha-6 [K04808]
* 137848388: nicotinic acetylcholine receptor alpha-7 [K04809]
* CHRFAM7A (137862862): nicotinic acetylcholine receptor alpha-7 [K04809]
* CHRNA9 (137855725): nicotinic acetylcholine receptor alpha-9 [K04810]
* CHRNA10 (137854838): nicotinic acetylcholine receptor alpha-10 [K04811]
* CHRNB2 (137845451): nicotinic acetylcholine receptor beta-2 [K04813]
* CHRNB3 (137847926): nicotinic acetylcholine receptor beta-3 [K04814]
* CHRNB4 (137863058): nicotinic acetylcholine receptor beta-4 [K04815]
* CHRND (137860898): nicotinic acetylcholine receptor delta [K04816]
* CHRNG (137860897): nicotinic acetylcholine receptor gamma [K04818]
* MCHR2 (137854457): melanin-concentrating hormone receptor 2 [K05054]
* LEPR (137860178): leptin receptor [K05062]
* GHR (137847630): growth hormone receptor [K05080]
* PRLR (137847816): prolactin receptor [K05081]
* GABRA2 (137855754): gamma-aminobutyric acid receptor subunit alpha [K05175]
* GABRA4 (137855755): gamma-aminobutyric acid receptor subunit alpha [K05175]
* GABRA5 (137856218): gamma-aminobutyric acid receptor subunit alpha [K05175]
* 137863664: gamma-aminobutyric acid receptor subunit alpha [K05175]
* GABRA1 (137864029): gamma-aminobutyric acid receptor subunit alpha [K05175]
* GABRA6 (137864388): gamma-aminobutyric acid receptor subunit alpha [K05175]
* GABRB1 (137855757): gamma-aminobutyric acid receptor subunit beta [K05181]
* GABRB3 (137856206): gamma-aminobutyric acid receptor subunit beta [K05181]
* GABRB2 (137864030): gamma-aminobutyric acid receptor subunit beta [K05181]
* GABRD (137843403): gamma-aminobutyric acid receptor subunit delta [K05184]
* 137863692: gamma-aminobutyric acid receptor subunit epsilon [K05185]
* GABRG1 (137855753): gamma-aminobutyric acid receptor subunit gamma [K05186]
* GABRG3 (137856223): gamma-aminobutyric acid receptor subunit gamma [K05186]
* GABRG2 (137864031): gamma-aminobutyric acid receptor subunit gamma [K05186]
* 137859270: gamma-aminobutyric acid receptor subunit pi [K05189]
* GABRP (137864066): gamma-aminobutyric acid receptor subunit pi [K05189]
* GABRR3 (137861377): gamma-aminobutyric acid receptor subunit rho-3 [K05190]
* 137863712: gamma-aminobutyric acid receptor subunit theta [K05192]
* GLRA1 (137864335): glycine receptor alpha-1 [K05193]
* GLRA2 (137857211): glycine receptor alpha-2 [K05194]
* GLRA3 (137856190): glycine receptor alpha-3 [K05195]
* GRIA1 (137864395): glutamate receptor 1 [K05197]
* GRIA2 (137856105): glutamate receptor 2 [K05198]
* GRIA3 (137863584): glutamate receptor 3 [K05199]
* GRIA4 (137850069): glutamate receptor 4 [K05200]
* GRIK1 (137859941): glutamate receptor, ionotropic kainate 1 [K05201]
* GRIK2 (137854451): glutamate receptor, ionotropic kainate 2 [K05202]
* GRIK3 (137843066): glutamate receptor, ionotropic kainate 3 [K05203]
* GRIK4 (137843685): glutamate receptor, ionotropic kainate 4 [K05204]
* GRID2 (137856393): glutamate receptor delta-2 subunit [K05207]
* GRIN1 (137842591): glutamate receptor ionotropic, NMDA 1 [K05208]
* GRIN2A (137864745): glutamate receptor ionotropic, NMDA 2A [K05209]
* GRIN2C (137841632): glutamate receptor ionotropic, NMDA 2C [K05211]
* GRIN3A (137847715): glutamate receptor ionotropic, NMDA 3A [K05213]
* GRIN3B (137844961): glutamate receptor ionotropic, NMDA 3B [K05214]
* P2RX2 (137841144): P2X purinoceptor 2 [K05216]
* P2RX3 (137856604): P2X purinoceptor 3 [K05217]
* P2RX4 (137841247): P2X purinoceptor 4 [K05218]
* P2RX5 (137842215): P2X purinoceptor 5 [K05219]
* P2RX7 (137841245): P2X purinoceptor 7 [K05220]
* P2RX6 (137865760): P2X purinoceptor 6 [K05221]
* TRPV1 (137842210): transient receptor potential cation channel subfamily V member 1 [K05222]
* NMB (137863145): neuromedin B [K05223]
* GRP (137847190): gastrin-releasing peptide [K05224]
* APLN (137863890): apelin [K05225]
* CCK (137850498): cholecystokinin [K05226]
* POMC (137854962): proopiomelanocortin [K05228]
* NPY (137852451): neuropeptide Y [K05232]
* SST (137860841): somatostatin [K05237]
* TAC1 (137852359): tachykinin 1 [K05239]
* 137855428: arginine vasopressin [K05242]
* 137855429: oxytocin-neurophysin 1 [K05243]
* GAL (137857701): galanin [K05244]
* UTS2 (137843506): urotensin 2 [K05248]
* NMU (137855226): neuromedin U [K05249]
* FSHB (137856606): follitropin subunit beta [K05250]
* TSHB (137844097): thyrotropin subunit beta [K05251]
* GNRH1 (137845351): gonadotropin-releasing hormone [K05252]
* TRH (137862530): thyrotropin-releasing hormone [K05253]
* CRH (137851144): corticotropin-releasing hormone [K05256]
* 137865417: corticotropin-releasing hormone [K05256]
* GIP (137844299): gastric inhibitory polypeptide [K05258]
* GCG (137859046): glucagon [K05259]
* ADCYAP1 (137850938): pituitary adenylate cyclase-activating polypeptide [K05262]
* VIP (137854104): vasoactive intestinal peptide [K05264]
* MLN (137844100): motilin [K05265]
* MLNR (137852637): motilin receptor [K05266]
* NPB (137841579): preproneuropeptide B [K05267]
* 137851799: neuropeptides B/W receptor 1 [K05268]
* PRLH (137858473): prolactin-releasing peptide [K05269]
* 137849611: prolactin [K05439]
* PRL (137851712): prolactin [K05439]
* TSPO (137842620): translocator protein [K05770]
* 137844068: translocator protein [K05770]
* NR3C1 (137864212): glucocorticoid receptor [K05771]
* THRB (137852550): thyroid hormone receptor beta [K08362]
* P2RY13 (137861002): P2Y purinoceptor 13 [K08388]
* RXFP3 (137848177): relaxin family peptide receptor 3 [K08397]
* CGA (137853059): glycoprotein hormones alpha chain [K08522]
* AGT (137853947): angiotensinogen [K09821]
* PDYN (137865647): proenkephalin B (prodynorphin) [K15840]
* EDN1 (137850492): endothelin-1 [K16366]
* PGRMC2 (137855968): membrane-associated progesterone receptor component [K17278]
* PGRMC1 (137863968): membrane-associated progesterone receptor component [K17278]
* 137848414: relaxin 3 [K22000]
* APELA (137856134): apelin receptor early endogenous ligand [K25355]
* LYPD6 (137858777): Ly-6/uPAR domain-containing protein 6 [K25367]
* GPHB5 (137856790): glycoprotein hormone beta-5 [K25484]
* NMS (137855892): neuromedin S [K25690]
* NPS (137859912): neuropeptide S [K25691]
* NPVF (137850700): pro-FMRFamide-related neuropeptide VF [K25692]
* SPX (137860615): spexin [K25694]
